Pathway: Nucleotide excision repair - Lacticaseibacillus zeae
KEGG pathway lze03420
Organism: Lacticaseibacillus zeae (Prokaryotes > Bacteria > Bacilli > Lacticaseibacillus)
Derived from the reference map by orthology, which does not show that the pathway is active here.
Class: Genetic Information Processing > Replication and repair

Nucleotide excision repair (NER) is a mechanism to recognize and repair bulky DNA damage caused by compounds, environmental carcinogens, and exposure to UV-light. In humans hereditary defects in the NER pathway are linked to at least three diseases: xeroderma pigmentosum (XP), Cockayne syndrome (CS), and trichothiodystrophy (TTD). The repair of damaged DNA involves at least 30 polypeptides within two different sub-pathways of NER known as transcription-coupled repair (TCR-NER) and global genome repair (GGR-NER). TCR refers to the expedited repair of lesions located in the actively transcribed strand of genes by RNA polymerase II (RNAP II). In GGR-NER the first step of damage recognition involves XPC-hHR23B complex together with XPE complex (in prokaryotes, uvrAB complex). The following steps of GGR-NER and TCR-NER are similar.

## Genes
  mfd (KG087_12280): transcription-repair coupling factor [K03723; EC 5.6.2.4]
  uvrA (KG087_04500): excinuclease ABC subunit UvrA [K03701]
  KG087_13115: excinuclease ABC subunit UvrA [K03701]
  uvrB (KG087_04495): excinuclease ABC subunit UvrB [K03702]
  uvrC (KG087_06470): excinuclease ABC subunit UvrC [K03703]
  pcrA (KG087_05075): DNA helicase PcrA [K03657; EC 5.6.2.4]
  KG087_09200: ATP-binding domain-containing protein [K03657; EC 5.6.2.4]
  polA (KG087_08165): DNA polymerase I [K02335; EC 2.7.7.7]
  ligA (KG087_05080): NAD-dependent DNA ligase LigA [K01972; EC 6.5.1.2]
  KG087_01415: ATP-dependent DNA helicase [K10844; EC 5.6.2.3]
